Organism: Triticum urartu
Source: PlantRegMap
Method: promoter scan with the factor's binding motif, no further support

Genes with the motif in their promoter (304):
EPlTURG00000000274, EPlTURG00000000480, EPlTURG00000000706, EPlTURG00000000732, EPlTURG00000000838, EPlTURG00000000856, EPlTURG00000000873, EPlTURG00000000980, EPlTURG00000001577, EPlTURG00000001680, EPlTURG00000001786, EPlTURG00000001791, EPlTURG00000001980, EPlTURG00000001986, EPlTURG00000002322, EPlTURG00000002401, EPlTURG00000002507, EPlTURG00000010011, TRIUR3_00038, TRIUR3_00278, TRIUR3_00362, TRIUR3_00392, TRIUR3_00483, TRIUR3_00616, TRIUR3_00698,
TRIUR3_00898, TRIUR3_00925, TRIUR3_01172, TRIUR3_01338, TRIUR3_01439, TRIUR3_01602, TRIUR3_01631, TRIUR3_01669, TRIUR3_01676, TRIUR3_01983, TRIUR3_02052, TRIUR3_02127, TRIUR3_02140, TRIUR3_02180, TRIUR3_02943, TRIUR3_02944, TRIUR3_03047, TRIUR3_03090, TRIUR3_03123, TRIUR3_03329, TRIUR3_03415, TRIUR3_03475, TRIUR3_03506, TRIUR3_03673, TRIUR3_03811,
TRIUR3_03812, TRIUR3_03861, TRIUR3_03937, TRIUR3_04085, TRIUR3_04195, TRIUR3_04319, TRIUR3_04359, TRIUR3_04717, TRIUR3_04815, TRIUR3_04868, TRIUR3_05146, TRIUR3_05392, TRIUR3_05500, TRIUR3_05599, TRIUR3_05617, TRIUR3_05618, TRIUR3_05724, TRIUR3_06482, TRIUR3_06542, TRIUR3_06584, TRIUR3_06674, TRIUR3_06748, TRIUR3_06861, TRIUR3_06978, TRIUR3_07056,
TRIUR3_07131, TRIUR3_07463, TRIUR3_07611, TRIUR3_07955, TRIUR3_08340, TRIUR3_08448, TRIUR3_08491, TRIUR3_08793, TRIUR3_08824, TRIUR3_08830, TRIUR3_08947, TRIUR3_09035, TRIUR3_09118, TRIUR3_09261, TRIUR3_09387, TRIUR3_09482, TRIUR3_09674, TRIUR3_09774, TRIUR3_09825, TRIUR3_09981, TRIUR3_10227, TRIUR3_10426, TRIUR3_10588, TRIUR3_10747, TRIUR3_11266,
TRIUR3_11323, TRIUR3_11339, TRIUR3_11452, TRIUR3_11591, TRIUR3_11665, TRIUR3_11751, TRIUR3_11754, TRIUR3_11783, TRIUR3_11832, TRIUR3_12099, TRIUR3_12395, TRIUR3_12450, TRIUR3_12495, TRIUR3_12554, TRIUR3_12756, TRIUR3_12790, TRIUR3_12852, TRIUR3_13040, TRIUR3_13178, TRIUR3_13362, TRIUR3_13385, TRIUR3_13395, TRIUR3_13651, TRIUR3_13720, TRIUR3_13946,
TRIUR3_13999, TRIUR3_14021, TRIUR3_14399, TRIUR3_14459, TRIUR3_14790, TRIUR3_14872, TRIUR3_15187, TRIUR3_15439, TRIUR3_15643, TRIUR3_15645, TRIUR3_15770, TRIUR3_15910, TRIUR3_16127, TRIUR3_16142, TRIUR3_16215, TRIUR3_16332, TRIUR3_16387, TRIUR3_16519, TRIUR3_16610, TRIUR3_16724, TRIUR3_16792, TRIUR3_16824, TRIUR3_17100, TRIUR3_17201, TRIUR3_17252,
TRIUR3_17336, TRIUR3_17593, TRIUR3_17772, TRIUR3_17812, TRIUR3_17948, TRIUR3_17972, TRIUR3_18187, TRIUR3_18277, TRIUR3_18355, TRIUR3_18404, TRIUR3_18461, TRIUR3_18539, TRIUR3_18549, TRIUR3_18729, TRIUR3_18736, TRIUR3_18807, TRIUR3_18880, TRIUR3_19011, TRIUR3_19366, TRIUR3_19405, TRIUR3_19866, TRIUR3_19946, TRIUR3_20054, TRIUR3_20091, TRIUR3_20183,
TRIUR3_20187, TRIUR3_20399, TRIUR3_20414, TRIUR3_20738, TRIUR3_20793, TRIUR3_20796, TRIUR3_20877, TRIUR3_20982, TRIUR3_21025, TRIUR3_21148, TRIUR3_21166, TRIUR3_21206, TRIUR3_21302, TRIUR3_21310, TRIUR3_21575, TRIUR3_21614, TRIUR3_21784, TRIUR3_21798, TRIUR3_21976, TRIUR3_22152, TRIUR3_22188, TRIUR3_22543, TRIUR3_22706, TRIUR3_22794, TRIUR3_22997,
TRIUR3_23095, TRIUR3_23172, TRIUR3_23289, TRIUR3_23380, TRIUR3_23389, TRIUR3_23422, TRIUR3_23444, TRIUR3_23537, TRIUR3_23566, TRIUR3_23589, TRIUR3_23595, TRIUR3_23708, TRIUR3_23817, TRIUR3_23833, TRIUR3_24402, TRIUR3_24780, TRIUR3_24789, TRIUR3_25423, TRIUR3_25492, TRIUR3_25590, TRIUR3_25592, TRIUR3_25834, TRIUR3_25919, TRIUR3_26141, TRIUR3_26612,
TRIUR3_26643, TRIUR3_26934, TRIUR3_26951, TRIUR3_27061, TRIUR3_27344, TRIUR3_27360, TRIUR3_27457, TRIUR3_27644, TRIUR3_27729, TRIUR3_27763, TRIUR3_27804, TRIUR3_27900, TRIUR3_27984, TRIUR3_28161, TRIUR3_28265, TRIUR3_28283, TRIUR3_28293, TRIUR3_28302, TRIUR3_28455, TRIUR3_28538, TRIUR3_28578, TRIUR3_28597, TRIUR3_28642, TRIUR3_28711, TRIUR3_28889,
TRIUR3_29234, TRIUR3_29246, TRIUR3_29332, TRIUR3_29382, TRIUR3_29459, TRIUR3_29464, TRIUR3_30319, TRIUR3_30442, TRIUR3_30490, TRIUR3_30687, TRIUR3_30726, TRIUR3_30771, TRIUR3_30845, TRIUR3_30872, TRIUR3_30903, TRIUR3_31011, TRIUR3_31165, TRIUR3_31179, TRIUR3_31379, TRIUR3_31432, TRIUR3_31439, TRIUR3_31608, TRIUR3_31637, TRIUR3_31820, TRIUR3_32087,
TRIUR3_32113, TRIUR3_32221, TRIUR3_32313, TRIUR3_32520, TRIUR3_32556, TRIUR3_33040, TRIUR3_33164, TRIUR3_33194, TRIUR3_33204, TRIUR3_33299, TRIUR3_33350, TRIUR3_33488, TRIUR3_33561, TRIUR3_33578, TRIUR3_33594, TRIUR3_33978, TRIUR3_34049, TRIUR3_34061, TRIUR3_34275, TRIUR3_34406, TRIUR3_34588, TRIUR3_34611, TRIUR3_34647, TRIUR3_34707, TRIUR3_34904,
TRIUR3_34965, TRIUR3_35283, TRIUR3_35386, TRIUR3_35456

Regulon: TRIUR3_23872 targets
